Plekhg5
Organism: Rattus norvegicus (translated from human by orthology)
Evidence: text mining, prediction, high-throughput screens or automatic expansion of pathway diagrams; not curated as such by hand
Identifier: A0A8I6A5Z3

Text-mined or predicted regulation:
Gata2 (Endothelial transcription factor GATA-2) regulates transcription of Plekhg5 [PAZAR, DoRothEA confidence D; PMID 21808000]
Mitf regulates transcription of Plekhg5 [PAZAR, DoRothEA confidence D; PMID 21258399]
Transcription factors without a cited paper, each regulates transcription of Plekhg5: A0A8I6AMA1, A6K4S7 [ARACNe-GTEx, ReMap, DoRothEA confidence C]; A6HRJ3, A6HTZ6, A6I0N3, E2f4, Hsf1, Kdm5b, Klf5, Maz, Mynn, Nfe2l2, Nr2f1, Nrf1, Satb1, Smad1, Snai2, Thap1, Tp63, Twist1, Zbtb7a, Zkscan1, Znf143 [ReMap, DoRothEA confidence D]; Egr1, Prdm14, Zfp263 [PAZAR, ReMap, DoRothEA confidence B]; Esr1 [HOCOMOCO, JASPAR, PAZAR, DoRothEA confidence C]; Mbd2 [HOCOMOCO, ReMap, DoRothEA confidence C]; Spi1, Tfap2c [PAZAR, DoRothEA confidence D]; Srebf1 [HOCOMOCO, JASPAR, ReMap, DoRothEA confidence C]; Zeb1 [JASPAR, ReMap, DoRothEA confidence C]